XMP biosynthesis via de novo pathway in Peribacillus simplex

Class: Purine metabolism. Proteins placed by automatic annotation (unreviewed entries).

Sub-pathway: XMP from IMP
Step 1 of 1: IMP dehydrogenase (EC 1.1.1.205). Genes: guaB (AS888_03690, A0A109N278)
  IMP + NAD(+) + H2O = XMP + NADH + H(+) [RHEA:11708]
